Entner-Doudoroff pathway in Longispora fulva

Class: Carbohydrate metabolism. Proteins placed by automatic annotation (unreviewed entries).

Member: phosphogluconate dehydratase (EC 4.2.1.12). Genes: edd (IW245_001216, A0A8J7GEG0)
  6-phospho-D-gluconate = 2-dehydro-3-deoxy-6-phospho-D-gluconate + H2O [RHEA:17277]
